L-cysteine biosynthesis in Actinomadura darangshiensis

Class: Amino-acid biosynthesis. Proteins placed by automatic annotation (unreviewed entries).

Sub-pathway: L-cysteine from L-homocysteine and L-serine
Step 1 of 2: cystathionine beta-synthase (EC 4.2.1.22). Genes: E1293_12205 (A0A4V2YWC5)
  L-homocysteine + L-serine = L,L-cystathionine + H2O [RHEA:10112]
